# Phosphonate and phosphinate metabolism - Desulfofundulus kuznetsovii
KEGG pathway dku00440
Organism: Desulfofundulus kuznetsovii (Prokaryotes > Bacteria > Clostridia > Desulfofundulus)
Derived from the reference map by orthology, which does not show that the pathway is active here.
Class: Metabolism > Metabolism of other amino acids

Natural products containing carbon-phosphorous bonds, so-called C-P compounds, are derivatives of phosphonate and phosphinate with substitution of alkyl group for hydrogen of phosphorus-hydrogen bonds. C-P compounds have been found in many organisms, but only protists and bacteria, mostly Actinobacteria, have biosynthetic capacity. A common reaction in the biosynthetic pathway is C-P bond forming reaction from phosphoenolpyruvate (PEP) to phosphonopyruvate (PnPy) catalyzed by PEP phosphomutase. 2-Aminoethylphosphonate (AEP) is the most abundant C-P compound in the natural world. AEP derivatives include phosphonoprotein, phosphonoglycan, and phosphonolipid. Other known C-P compounds are bioactive substances used in medicine (antibiotics) and agriculture (herbicide) such as fosfomycin, FR-33289, rhizocticin, and bialaphos.

## Reactions
Methylphosphonate => alpha-D-Ribose 1-methylphosphonate 5-triphosphate. ATP + Methylphosphonate <=> alpha-D-Ribose 1-methylphosphonate 5-triphosphate + Adenine (R10185, EC 2.7.8.37). Catalysed by alpha-D-ribose 1-methylphosphonate 5-triphosphate synthase subunit PhnL: Desku_2257; alpha-D-ribose 1-methylphosphonate 5-triphosphate synthase subunit PhnI: Desku_2260; alpha-D-ribose 1-methylphosphonate 5-triphosphate synthase subunit PhnH: Desku_2261; alpha-D-ribose 1-methylphosphonate 5-triphosphate synthase subunit PhnG: Desku_2262.
alpha-D-Ribose 1-methylphosphonate 5-triphosphate => alpha-D-Ribose 1-methylphosphonate 5-phosphate. alpha-D-Ribose 1-methylphosphonate 5-triphosphate + H2O <=> alpha-D-Ribose 1-methylphosphonate 5-phosphate + Diphosphate (R10186, EC 3.6.1.63). Catalysed by alpha-D-ribose 1-methylphosphonate 5-triphosphate diphosphatase: Desku_2256.
alpha-D-Ribose 1-methylphosphonate 5-phosphate => Methane + alpha-D-Ribose 1,2-cyclic phosphate 5-phosphate. alpha-D-Ribose 1-methylphosphonate 5-phosphate + S-Adenosyl-L-methionine + Reduced acceptor <=> alpha-D-Ribose 1,2-cyclic phosphate 5-phosphate + Methane + L-Methionine + 5'-Deoxyadenosine + Acceptor (R10204, EC 4.7.1.1). Catalysed by alpha-D-ribose 1-methylphosphonate 5-phosphate C-P lyase: Desku_2259.
